Organism: Lawsonella clevelandensis. Proteins placed by automatic annotation (unreviewed entries).

Member: pyridoxal 5'-phosphate synthase (glutamine hydrolyzing) (EC 4.3.3.6). Genes: pdxS (LC603019_00119, A0A0M3TB90)
  aldehydo-D-ribose 5-phosphate + D-glyceraldehyde 3-phosphate + L-glutamine = pyridoxal 5'-phosphate + L-glutamate + phosphate + 3 H2O + H(+) [RHEA:31507]
Member: pyridoxal 5'-phosphate synthase (glutamine hydrolyzing) (EC 4.3.3.6); glutaminase (EC 3.5.1.2). Genes: pdxT (LC603019_00118, A0A5E3ZVH3)
  aldehydo-D-ribose 5-phosphate + D-glyceraldehyde 3-phosphate + L-glutamine = pyridoxal 5'-phosphate + L-glutamate + phosphate + 3 H2O + H(+) [RHEA:31507]
  L-glutamine + H2O = L-glutamate + NH4(+) [RHEA:15889]

Pathway: pyridoxal 5'-phosphate biosynthesis (cofactor biosynthesis) in Lawsonella clevelandensis.
